Tetrahydrofolate biosynthesis in Ruegeria arenilitoris

Class: Cofactor biosynthesis. Proteins placed by automatic annotation (unreviewed entries).

Sub-pathway: 7,8-dihydrofolate from 2-amino-4-hydroxy-6-hydroxymethyl-7,8-dihydropteridine diphosphate and 4-aminobenzoate
Step 1 of 2: dihydropteroate synthase (EC 2.5.1.15). Genes: folP (RUA8715_01004, A0A238JXN0)
  (7,8-dihydropterin-6-yl)methyl diphosphate + 4-aminobenzoate = 7,8-dihydropteroate + diphosphate [RHEA:19949]
Step 2 of 2: tetrahydrofolate synthase (EC 6.3.2.17); dihydrofolate synthase (EC 6.3.2.12). Genes: fgs (RUA8715_01815, A0A238KDI4)
  (6S)-5,6,7,8-tetrahydrofolyl-(gamma-L-Glu)(n) + L-glutamate + ATP = (6S)-5,6,7,8-tetrahydrofolyl-(gamma-L-Glu)(n+1) + ADP + phosphate + H(+) [RHEA:10580]
  7,8-dihydropteroate + L-glutamate + ATP = 7,8-dihydrofolate + ADP + phosphate + H(+) [RHEA:23584]
  (6R)-5,10-methylenetetrahydrofolyl-(gamma-L-Glu)(n) + L-glutamate + ATP = (6R)-5,10-methylenetetrahydrofolyl-(gamma-L-Glu)(n+1) + ADP + phosphate + H(+) [RHEA:51912]
  10-formyltetrahydrofolyl-(gamma-L-Glu)(n) + L-glutamate + ATP = 10-formyltetrahydrofolyl-(gamma-L-Glu)(n+1) + ADP + phosphate + H(+) [RHEA:51904]

Not placed at a step:
Other members. Genes: folK (RUA8715_03686, A0A238L2L3)
